EMBL GEMs Mycobacterium malmesburyense WCM 7299: Anaplerotic Reactions
Organism: Mycobacterium malmesburyense WCM 7299
8 reactions and 9 genes.
The model file names no subsystems; reactions are grouped by the subsystem or pathway that their identifiers have in BiGG, VMH, KEGG or MetaCyc, so a group may be only a fragment of its pathway.

- Isocitrate → Glyoxylate + Succinate in the cytosol. Isocitrate lyase (EC 4.1.3.1), encoded by WP_090345552.1.
- Acetyl-CoA + Glyoxylate + H2O → CoA + H+ + L-Malate in the cytosol. Malate synthase (EC 2.3.3.9), encoded by WP_090342496.1.
- L-Malate + NAD+ → CO2 + NADH + Pyruvate in the cytosol. Malic enzyme (NAD) (EC 1.1.1.39), encoded by WP_090339579.1 or WP_090345760.1.
- L-Malate + NADP+ → CO2 + NADPH + Pyruvate in the cytosol. Malic enzyme (NADP) (EC 1.1.1.40), encoded by WP_090345760.1.
- H2O + Diphosphate → H+ + 2 Phosphate in the cytosol. Inorganic diphosphatase (EC 3.6.1.1), encoded by WP_090343179.1 or WP_090343555.1 or WP_090346499.1.
- H2O + Inorganic triphosphate → H+ + Phosphate + Diphosphate in the cytosol. Inorganic triphosphatase (EC 3.6.1.25), encoded by WP_090343179.1 or WP_090343555.1.
- CO2 + H2O + Phosphoenolpyruvate → H+ + Oxaloacetate + Phosphate in the cytosol. Phosphoenolpyruvate carboxylase (EC 4.1.1.31), encoded by WP_090338977.1.
- ATP + Oxaloacetate → ADP + CO2 + Phosphoenolpyruvate in the cytosol. Phosphoenolpyruvate carboxykinase (EC 4.1.1.49), encoded by WP_090341246.1.